Amino sugar and nucleotide sugar metabolism - Micropruina glycogenica
KEGG pathway mgg00520
Organism: Micropruina glycogenica (Prokaryotes > Bacteria > Actinomycetota > Micropruina)
Projected from a reference pathway through KEGG orthologs, so not all of it need apply to this organism.
Class: Metabolism > Carbohydrate metabolism

UDP-MurNAc biosynthesis, Fru-6P => UDP-MurNAc (module M00995, complete in this genome)
(1) D-Fructose 6-phosphate => D-Glucosamine 6-phosphate. L-Glutamine + D-Fructose 6-phosphate <=> L-Glutamate + D-Glucosamine 6-phosphate (R00768, EC 2.6.1.16). Catalysed by glutamine---fructose-6-phosphate transaminase (isomerizing): glmS (MPLG2_2336).
(2) D-Glucosamine 6-phosphate <=> alpha-D-Glucosamine 1-phosphate. alpha-D-Glucosamine 1-phosphate <=> D-Glucosamine 6-phosphate (R02060, EC 5.4.2.10). Catalysed by phosphoglucosamine mutase: glmM (MPLG2_2343).
(3) alpha-D-Glucosamine 1-phosphate => N-Acetyl-alpha-D-glucosamine 1-phosphate. Acetyl-CoA + alpha-D-Glucosamine 1-phosphate <=> CoA + N-Acetyl-alpha-D-glucosamine 1-phosphate (R05332, EC 2.3.1.157). Catalysed by bifunctional UDP-N-acetylglucosamine pyrophosphorylase / glucosamine-1-phosphate N-acetyltransferase: glmU (MPLG2_3883).
(4) N-Acetyl-alpha-D-glucosamine 1-phosphate => UDP-N-acetyl-alpha-D-glucosamine. UTP + N-Acetyl-alpha-D-glucosamine 1-phosphate <=> Diphosphate + UDP-N-acetyl-alpha-D-glucosamine (R00416, EC 2.7.7.23). Catalysed by bifunctional UDP-N-acetylglucosamine pyrophosphorylase / glucosamine-1-phosphate N-acetyltransferase: glmU.
(5) UDP-N-acetyl-alpha-D-glucosamine => UDP-N-acetyl-3-(1-carboxyvinyl)-D-glucosamine. Phosphoenolpyruvate + UDP-N-acetyl-alpha-D-glucosamine <=> UDP-N-acetyl-3-(1-carboxyvinyl)-D-glucosamine + Orthophosphate (R00660, EC 2.5.1.7). Catalysed by UDP-N-acetylglucosamine 1-carboxyvinyltransferase: MPLG2_1034.
(6) UDP-N-acetyl-3-(1-carboxyvinyl)-D-glucosamine => UDP-N-acetylmuramate. UDP-N-acetylmuramate + NAD+ <=> UDP-N-acetyl-3-(1-carboxyvinyl)-D-glucosamine + NADH + H+ (R03191, EC 1.3.1.98). Catalysed by UDP-N-acetylmuramate dehydrogenase: murB (MPLG2_0392). Alternatively: UDP-N-acetylmuramate + NADP+ <=> UDP-N-acetyl-3-(1-carboxyvinyl)-D-glucosamine + NADPH + H+ (R03192, EC 1.3.1.98). Catalysed by UDP-N-acetylmuramate dehydrogenase: murB.

UDP-Glc biosynthesis, Glc => UDP-Glc (module M00549, complete in this genome)
(1) alpha-D-Glucose => alpha-D-Glucose 6-phosphate. ATP + alpha-D-Glucose <=> ADP + alpha-D-Glucose 6-phosphate (R01786, EC 2.7.1.2). Catalysed by glucokinase: MPLG2_0790. Alternatively: Polyphosphate + alpha-D-Glucose <=> Polyphosphate + alpha-D-Glucose 6-phosphate (R02189, EC 2.7.1.63). Catalysed by polyphosphate glucokinase: ppgK (MPLG2_0030).
(2) alpha-D-Glucose 6-phosphate <=> D-Glucose 1-phosphate. D-Glucose 1-phosphate <=> alpha-D-Glucose 6-phosphate (R00959, EC 5.4.2.2). Catalysed by phosphoglucomutase: pgm (MPLG2_1124).
(3) D-Glucose 1-phosphate <=> UDP-glucose. UTP + D-Glucose 1-phosphate <=> Diphosphate + UDP-glucose (R00289, EC 2.7.7.9). Catalysed by UTP--glucose-1-phosphate uridylyltransferase: ugp (MPLG2_3816).

GDP-Man biosynthesis, Fru-6P => GDP-Man (module M01000, complete in this genome)
(1) D-Fructose 6-phosphate <=> D-Mannose 6-phosphate. D-Mannose 6-phosphate <=> D-Fructose 6-phosphate (R00772, EC 5.3.1.8). Catalysed by mannose-6-phosphate isomerase: MPLG2_3789.
(2) D-Mannose 6-phosphate <=> D-Mannose 1-phosphate (R01818, EC 5.4.2.8). Catalysed by phosphomannomutase: pmm (MPLG2_2175), MPLG2_2225.
(3) D-Mannose 1-phosphate <=> GDP-mannose. GTP + D-Mannose 1-phosphate <=> Diphosphate + GDP-mannose (R00885, EC 2.7.7.13). Catalysed by mannose-1-phosphate guanylyltransferase: MPLG2_2183.

Further reactions
* UDP-glucuronate => UDP-D-xylose. UDP-glucuronate <=> UDP-D-xylose + CO2 (R01384, EC 4.1.1.35). Catalysed by UDP-glucuronate decarboxylase: MPLG2_2610.
* alpha-D-Galactose => alpha-D-Galactose 1-phosphate. ATP + alpha-D-Galactose <=> ADP + alpha-D-Galactose 1-phosphate (R01092, EC 2.7.1.6). Catalysed by galactokinase: galK (MPLG2_1169).
* UDP-glucose <=> UDP-alpha-D-galactose (R00291, EC 5.1.3.2). Catalysed by UDP-glucose 4-epimerase: galE (MPLG2_0031).
* D-Glucosamine 6-phosphate => D-Fructose 6-phosphate. D-Glucosamine 6-phosphate + H2O <=> D-Fructose 6-phosphate + Ammonia (R00765, EC 3.5.99.6). Catalysed by glucosamine-6-phosphate deaminase: gamA (MPLG2_3037).
* N-Acetyl-D-glucosamine 6-phosphate => D-Glucosamine 6-phosphate. N-Acetyl-D-glucosamine 6-phosphate + H2O <=> D-Glucosamine 6-phosphate + Acetate (R02059, EC 3.5.1.25). Catalysed by N-acetylglucosamine-6-phosphate deacetylase: MPLG2_3038.
* N-Acetyl-D-glucosamine => N-Acetyl-D-glucosamine 6-phosphate. Protein N(pi)-phospho-L-histidine + N-Acetyl-D-glucosamine <=> Protein histidine + N-Acetyl-D-glucosamine 6-phosphate (R05199, EC 2.7.1.193). Catalysed by sugar PTS system EIIA component: MPLG2_3036; N-acetylglucosamine PTS system EIICBA or EIICB component: MPLG2_3035.
* Chitobiose => N-Acetyl-D-glucosamine. Chitobiose + H2O <=> 2 N-Acetyl-D-glucosamine (R00022, EC 3.2.1.52). Catalysed by beta-N-acetylhexosaminidase: MPLG2_0791, MPLG2_3695.
* N-Acetylmuramate => N-Acetylmuramic acid 6-phosphate. N-Acetylmuramate + Protein N(pi)-phospho-L-histidine <=> N-Acetylmuramic acid 6-phosphate + Protein histidine (R08559, EC 2.7.1.192). Catalysed by sugar PTS system EIIA component: MPLG2_3036.
* alpha-D-Glucose 6-phosphate <=> beta-D-Fructose 6-phosphate (R02740, EC 5.3.1.9). Catalysed by glucose-6-phosphate isomerase: pgi (MPLG2_2622).
* alpha-D-Glucose 6-phosphate <=> D-Fructose 6-phosphate (R13199, EC 5.3.1.9). Catalysed by glucose-6-phosphate isomerase: pgi.
* D-Glucose 1-phosphate <=> ADP-glucose. ATP + D-Glucose 1-phosphate <=> Diphosphate + ADP-glucose (R00948, EC 2.7.7.27). Catalysed by glucose-1-phosphate adenylyltransferase: glgC (MPLG2_2533).
* D-Glucose 1-phosphate <=> CDP-glucose. CTP + D-Glucose 1-phosphate <=> Diphosphate + CDP-glucose (R00956, EC 2.7.7.33). Catalysed by glucose-1-phosphate cytidylyltransferase: MPLG2_0093.
* D-Fructose => D-Fructose 6-phosphate. ATP + D-Fructose <=> ADP + D-Fructose 6-phosphate (R00760, EC 2.7.1.4). Catalysed by fructokinase: kdgK (MPLG2_0144).
* D-Glucose => alpha-D-Glucose 6-phosphate. Protein N(pi)-phospho-L-histidine + D-Glucose <=> Protein histidine + alpha-D-Glucose 6-phosphate (R02738, EC 2.7.1.199). Catalysed by sugar PTS system EIIA component: MPLG2_3036.

Other genes on the map
* MPLG2_3453: N-acetylneuraminate synthase [K01654; EC 2.5.1.56]
* MPLG2_3178: putative dehydrogenase [K13020; EC 1.1.1.335]
* rfbG (MPLG2_0091): CDP-glucose 4,6-dehydratase [K01709; EC 4.2.1.45]

Compounds on the reference map, across all species
UDP-glucose; D-Glucose; UDP-N-acetyl-alpha-D-glucosamine; UDP-alpha-D-galactose; D-Fructose 6-phosphate; D-Fructose; GDP-mannose; D-Glucose 1-phosphate; CMP-N-acetylneuraminate; N-Acetyl-D-glucosamine; D-Mannose; UDP-glucuronate; D-Xylose; UDP-D-xylose; D-Glucuronate; UDP-N-acetyl-D-galactosamine; D-Arabinose; L-Arabinose; alpha-D-Glucose; N-Acetylneuraminate; D-Mannose 6-phosphate; GDP-L-fucose; D-Glucosamine; D-Galacturonate; D-Glucosamine 6-phosphate; N-Acetyl-D-glucosamine 6-phosphate; GDP-glucose; alpha-D-Galactose 1-phosphate; Chitin; ADP-glucose; CDP-glucose; UDP-D-galacturonate; D-Mannose 1-phosphate; N-Acetyl-D-mannosamine; alpha-D-Glucose 6-phosphate; Pectin; Chitosan; UDP-L-arabinose; GDP-D-mannuronate; alpha-D-Galactose; Ferricytochrome b5; Ferrocytochrome b5; L-Fucose; UDP-N-acetylmuramate; N-Acetyl-D-galactosamine; UDP-N-acetyl-D-mannosamine; CDP-4-dehydro-6-deoxy-D-glucose; GDP-4-dehydro-6-deoxy-D-mannose; UDP-apiose; Chitobiose; CDP-abequose; UDP-L-rhamnose; GDP-L-galactose; 1,4-beta-D-Xylan; Arabinan; N-Acetylmuramate; GDP-6-deoxy-D-talose; L-Fucose 1-phosphate; GDP-6-deoxy-D-mannose; N-Glycoloyl-neuraminate; CDP-3,6-dideoxy-D-glucose; CDP-3,6-dideoxy-D-mannose; CMP-N-glycoloylneuraminate; UDP-alpha-D-galactofuranose; beta-L-Arabinose 1-phosphate; 1-Phospho-alpha-D-galacturonate; UDP-4-dehydro-6-deoxy-D-glucose; N-Acetyl-D-mannosamine 6-phosphate; CDP-4-dehydro-3,6-dideoxy-D-glucose; N-Acetyl-alpha-D-glucosamine 1-phosphate; UDP-N-acetyl-2-amino-2-deoxy-D-glucuronate; UDP-2-acetamido-4-dehydro-2,6-dideoxyglucose; UDP-2-acetamido-4-amino-2,4,6-trideoxy-alpha-D-glucose; UDP-N-acetyl-3-(1-carboxyvinyl)-D-glucosamine; D-Glucuronate 1-phosphate; D-Glucosaminide; alpha-D-Glucosamine 1-phosphate; UDP-N-acetyl-D-mannosaminouronate; N-Acetylneuraminate 9-phosphate; D-Galactosamine 6-phosphate; UDP-6-sulfoquinovose; UDP-N-acetyl-D-galactosaminuronic acid; GDP-L-gulose; UDP-L-Ara4N; UDP-L-Ara4FN; UDP-L-Ara4O; Undecaprenyl phosphate alpha-L-Ara4FN; Undecaprenyl phosphate alpha-L-Ara4N; alpha-D-Arabinopyranose 1-phosphate; N-Acetylmuramic acid 6-phosphate; GDP-D-arabinopyranose; CDP-4-dehydro-3,6-dideoxy-D-glucose epimer; CDP-ascarylose; UDP-4-keto-rhamnose; N-Acetyl-alpha-D-galactosamine 1-phosphate; UDP-L-arabinofuranose; UDP-2,3-diacetamido-2,3-dideoxy-alpha-D-glucuronate; UDP-2,3-diacetamido-2,3-dideoxy-alpha-D-mannuronate; 1,6-Anhydro-N-acetyl-beta-muramate; UDP-2-acetamido-2,6-dideoxy-beta-L-arabino-hexos-4-ulose; UDP-4-amino-4,6-dideoxy-N-acetyl-beta-L-altrosamine; UDP-2,4-bis(acetamido)-2,4,6-trideoxy-beta-L-altropyranose; 2,4-Bis(acetamido)-2,4,6-trideoxy-beta-L-altropyranose; Pseudaminic acid; CMP-pseudaminic acid; UDP-N,N'-diacetylbacillosamine; UDP-2-acetamido-3-amino-2,3-dideoxy-alpha-D-glucuronate; UDP-2-acetamido-2-deoxy-alpha-D-ribo-hex-3-uluronate; N,N'-Diacetyllegionaminate; CMP-N,N'-diacetyllegionaminate; 2,4-Diacetamido-2,4,6-trideoxy-D-mannopyranose; GDP-4-amino-4,6-dideoxy-alpha-D-mannose; GDP-4-acetamido-4,6-dideoxy-alpha-D-mannose; 3-Deoxy-D-glycero-D-galacto-non-2-ulopyranosonate; N-Acetylmuramic acid alpha-1-phosphate; 3-Deoxy-D-glycero-D-galacto-non-2-ulopyranosonate 9-phosphate; CMP-3-deoxy-D-glycero-D-galacto-non-2-ulopyranosonate; alpha-D-Galactosamine 1-phosphate; UDP-N-acetyl-alpha-D-xylosamine

Modules complete in this genome
* UDP-Glc biosynthesis, Glc => UDP-Glc (M00549)
* UDP-GlcNAc biosynthesis, prokaryotes, Fru-6P => UDP-GlcNAc (M00909)
* UDP-MurNAc biosynthesis, Fru-6P => UDP-MurNAc (M00995)
* GDP-Man biosynthesis, Fru-6P => GDP-Man (M01000)

Related pathways
* Glycolysis / Gluconeogenesis; Pentose and glucuronate interconversions; Fructose and mannose metabolism; Galactose metabolism; Ascorbate and aldarate metabolism; Starch and sucrose metabolism; Polyketide sugar unit biosynthesis; Acarbose and validamycin biosynthesis; Peptidoglycan biosynthesis
